Oxidative phosphorylation in Aporhodopirellula sallentina SM41

Class: Energy metabolism. Proteins placed by automatic annotation (unreviewed entries).

Member: cytochrome-c oxidase (EC 7.1.1.9). Genes: RSSM_04446 (M5UDN6)
  4 Fe(II)-[cytochrome c] + O2 + 8 H(+)(in) = 4 Fe(III)-[cytochrome c] + 2 H2O + 4 H(+)(out) [RHEA:11436]
